# Carbapenem biosynthesis - Marinobacter metalliresistant
KEGG pathway mmee00332
Organism: Marinobacter metalliresistant (Prokaryotes > Bacteria > other Gammaproteobacteria > Marinobacter)
Derived from the reference map by orthology, which does not show that the pathway is active here.
Class: Metabolism > Biosynthesis of other secondary metabolites

[Reactions]
  L-Glutamate => L-Glutamyl 5-phosphate. ATP + L-Glutamate <=> ADP + L-Glutamyl 5-phosphate (R00239, EC 2.7.2.11). Catalysed by glutamate 5-kinase: proB (NLK58_17410).
  L-Glutamyl 5-phosphate => L-Glutamate 5-semialdehyde. L-Glutamate 5-semialdehyde + Orthophosphate + NADP+ <=> L-Glutamyl 5-phosphate + NADPH + H+ (R03313, EC 1.2.1.41). Catalysed by glutamate-5-semialdehyde dehydrogenase: NLK58_17885.
